Tetrahydrofolate biosynthesis in Prauserella marina

Class: Cofactor biosynthesis. Proteins placed by automatic annotation (unreviewed entries).

Sub-pathway: 2-amino-4-hydroxy-6-hydroxymethyl-7,8-dihydropteridine diphosphate from 7,8-dihydroneopterin triphosphate
Step 3 of 4: dihydroneopterin aldolase (EC 4.1.2.25). Genes: SAMN05421630_104150 (A0A222VWS7)
  7,8-dihydroneopterin = 6-hydroxymethyl-7,8-dihydropterin + glycolaldehyde [RHEA:10540]
Step 4 of 4: 2-amino-4-hydroxy-6-hydroxymethyldihydropteridine diphosphokinase (EC 2.7.6.3). Genes: SAMN05421630_104151 (A0A222VWL3)
  6-hydroxymethyl-7,8-dihydropterin + ATP = (7,8-dihydropterin-6-yl)methyl diphosphate + AMP + H(+) [RHEA:11412]

Sub-pathway: 7,8-dihydrofolate from 2-amino-4-hydroxy-6-hydroxymethyl-7,8-dihydropteridine diphosphate and 4-aminobenzoate
Step 1 of 2: dihydropteroate synthase (EC 2.5.1.15). Genes: SAMN05421630_104149 (A0A1G6PZS8)
  (7,8-dihydropterin-6-yl)methyl diphosphate + 4-aminobenzoate = 7,8-dihydropteroate + diphosphate [RHEA:19949]

Not placed at a step:
Other members. Genes: SAMN05421630_10832 (A0A222W027)
